Organism: Actinopolyspora erythraea YIM 90600, genome GCF_002263515.1 (Actinomycetota); 10 of 11 orthologous groups of one pathway present.

- IlvA, Threonine deaminase (COG1171; EC 4.3.1.19): CDG81_RS02110 (WP_043576186.1, 313 aa), CDG81_RS02255 (WP_043576121.1, 325 aa)
- IlvB, Acetolactate synthase large subunit (COG0028; EC 2.2.1.6): CDG81_RS06875 (WP_043572304.1, 610 aa), CDG81_RS16600 (WP_043578372.1, 577 aa)
- IlvH, Acetolactate synthase small subunit (COG0440; EC 2.2.1.6): CDG81_RS06880 (WP_043572301.1, 168 aa)
- IlvC, Ketol-acid reductoisomerase (COG0059; EC 1.1.1.86): CDG81_RS06885 (WP_043572299.1, 331 aa)
- IlvD, Dihydroxyacid dehydratase (COG0129; EC 4.2.1.9): CDG81_RS06765 (WP_043572337.1, 555 aa), CDG81_RS06865 (WP_043572307.1, 614 aa), CDG81_RS16070 (WP_043574276.1, 618 aa)
- LeuA, Isopropylmalate synthase (COG0119; EC 2.3.3.13): CDG81_RS01060 (WP_052427700.1, 609 aa), CDG81_RS03855 (WP_043575613.1, 316 aa), CDG81_RS06905 (WP_043572291.1, 561 aa), CDG81_RS13340 (WP_084134175.1, 356 aa)
- LeuC, 3-isopropylmalate dehydratase large subunit (COG0065; EC 4.2.1.33): CDG81_RS06950 (WP_094904567.1, 466 aa)
- LeuD, 3-isopropylmalate dehydratase small subunit (COG0066; EC 4.2.1.33): CDG81_RS06955 (WP_043572281.1, 200 aa)
- IlvE, Branched-chain amino acid aminotransferase (COG0115; EC 2.6.1.42): CDG81_RS16330 (WP_043575123.1, 367 aa), CDG81_RS21695 (WP_043569960.1, 282 aa)
- AspB, Alanine aminotransferase (COG0436; EC 2.6.1.2): CDG81_RS11700 (WP_052428199.1, 441 aa), CDG81_RS17745 (WP_084134331.1, 381 aa), CDG81_RS20255 (WP_043570308.1, 411 aa), CDG81_RS21070 (WP_043570093.1, 388 aa)
Not found in this genome: TyrB (COG1448)

Pathway or system: Isoleucine, leucine, valine biosynthesis.
